KDO(2)-lipid A biosynthesis in Komagataeibacter rhaeticus

Class: Glycolipid biosynthesis. Proteins placed by automatic annotation (unreviewed entries).

Other members. Genes: acpP (GWK63_05305, A0A181C967)
